Pentose phosphate pathway in Arenimonas oryziterrae DSM 21050 YC6267
Subsystem of EMBL GEMs Arenimonas oryziterrae DSM 21050 YC6267, a genome-scale metabolic model of Arenimonas oryziterrae DSM 21050 YC6267. It holds 7 reactions and 5 genes.
The model file names no subsystems; reactions are grouped by the subsystem or pathway that their identifiers have in BiGG, VMH, KEGG or MetaCyc, so a group may be only a fragment of its pathway.

1. Glucose 6 phosphate isomerase, EC 5.3.1.9
   D-Glucose 6-phosphate <=> Beta D glucose 6 phosphate  (cytosol)
   Genes: WP_022967863.1

2. Ribose-5-phosphate isomerase, EC 5.3.1.6
   Alpha-D-Ribose 5-phosphate <=> D-Ribulose 5-phosphate  (cytosol)
   Genes: WP_022970168.1

3. Ribulose 5-phosphate 3-epimerase, EC 5.1.3.1
   D-Ribulose 5-phosphate <=> D-Xylulose 5-phosphate  (cytosol)
   Genes: WP_022970189.1

4. Transketolase, EC 2.2.1.1
   Alpha-D-Ribose 5-phosphate + D-Xylulose 5-phosphate <=> Glyceraldehyde 3-phosphate + Sedoheptulose 7-phosphate  (cytosol)
   Genes: WP_022968457.1

5. Transketolase, EC 2.2.1.1
   D-Erythrose 4-phosphate + D-Xylulose 5-phosphate <=> D-Fructose 6-phosphate + Glyceraldehyde 3-phosphate  (cytosol)
   Genes: WP_022968457.1

6. Phosphofructokinase (s7p), EC 2.7.1.11
   ATP + Sedoheptulose 7-phosphate => ADP + H+ + Sedoheptulose 1,7-bisphosphate  (cytosol)
   Genes: WP_022970436.1

7. Sedoheptulose 1,7-bisphosphate D-glyceraldehyde-3-phosphate-lyase, EC 4.1.2.13
   Sedoheptulose 1,7-bisphosphate <=> Dihydroxyacetone phosphate + D-Erythrose 4-phosphate  (cytosol)

Genes: WP_022967863.1, WP_022970436.1, WP_022970189.1, WP_022970168.1, WP_022968457.1